D-alanine biosynthesis in Sphingorhabdus pulchriflava

Class: Amino-acid biosynthesis. Proteins placed by automatic annotation (unreviewed entries).

Sub-pathway: D-alanine from L-alanine
Step 1 of 1: alanine racemase (EC 5.1.1.1). Genes: alr (DXH95_05580, A0A371BH01)
  L-alanine = D-alanine [RHEA:20249]
